Pathway: Glycerophospholipid metabolism - Dokdonia donghaensis
KEGG pathway ddo00564
Organism: Dokdonia donghaensis (Prokaryotes > Bacteria > Bacteroidota > Dokdonia)
Derived from the reference map by orthology, which does not show that the pathway is active here.
Class: Metabolism > Lipid metabolism

Phosphatidylethanolamine (PE) biosynthesis, PA => PS => PE (module M00093, complete in this genome)
1) Phosphatidate => CDP-diacylglycerol. CTP + Phosphatidate <=> Diphosphate + CDP-diacylglycerol (R01799, EC 2.7.7.41). Catalysed by phosphatidate cytidylyltransferase: cdsA (I597_2878).
2) CDP-diacylglycerol => Phosphatidylserine. CDP-diacylglycerol + L-Serine <=> CMP + Phosphatidylserine (R01800, EC 2.7.8.8). Catalysed by CDP-diacylglycerol---serine O-phosphatidyltransferase: I597_1552.
3) Phosphatidylserine => Phosphatidylethanolamine. Phosphatidylserine <=> Phosphatidylethanolamine + CO2 (R02055, EC 4.1.1.65). Catalysed by phosphatidylserine decarboxylase: I597_2877.

Further reactions
1,2-Diacyl-sn-glycerol => Phosphatidate. ATP + 1,2-Diacyl-sn-glycerol <=> ADP + Phosphatidate (R02240, EC 2.7.1.107). Catalysed by diacylglycerol kinase (ATP): dgkA (I597_2566).
sn-Glycero-3-phosphocholine => sn-Glycerol 3-phosphate + Choline. sn-Glycero-3-phosphocholine + H2O <=> Choline + sn-Glycerol 3-phosphate (R01030, EC 3.1.4.46). Catalysed by glycerophosphoryl diester phosphodiesterase: glpQ (I597_1646).
sn-Glycerol 3-phosphate <=> Glycerone phosphate. sn-Glycerol 3-phosphate + NAD+ <=> Glycerone phosphate + NADH + H+ (R00842, EC 1.1.1.94). Catalysed by glycerol-3-phosphate dehydrogenase (NAD(P)+): gpsA (I597_0772).
1-Acyl-sn-glycerol 3-phosphate => Phosphatidate. Phosphatidate + CoA <=> 1-Acyl-sn-glycerol 3-phosphate + Acyl-CoA (R02241, EC 2.3.1.51). Catalysed by 1-acyl-sn-glycerol-3-phosphate acyltransferase: plsC (I597_0550).
sn-Glycerol 3-phosphate <=> Glycerone phosphate. sn-Glycerol 3-phosphate + NADP+ <=> Glycerone phosphate + NADPH + H+ (R00844, EC 1.1.1.94). Catalysed by glycerol-3-phosphate dehydrogenase (NAD(P)+): gpsA.
sn-Glycero-3-phosphoethanolamine => Ethanolamine + sn-Glycerol 3-phosphate. sn-Glycero-3-phosphoethanolamine + H2O <=> Ethanolamine + sn-Glycerol 3-phosphate (R01470, EC 3.1.4.46). Catalysed by glycerophosphoryl diester phosphodiesterase: glpQ.

Modules complete in this genome
Phosphatidylethanolamine (PE) biosynthesis, PA => PS => PE (M00093)
